ADP-L-glycero-beta-D-manno-heptose biosynthesis in Candidatus Fukatsuia symbiotica

Class: Nucleotide-sugar biosynthesis. Proteins placed by automatic annotation (unreviewed entries).

Sub-pathway: ADP-L-glycero-beta-D-manno-heptose from D-glycero-beta-D-manno-heptose 7-phosphate
Step 3 of 4: D-glycero-beta-D-manno-heptose 1-phosphate adenylyltransferase (EC 2.7.7.70); D-glycero-beta-D-manno-heptose-7-phosphate kinase (EC 2.7.1.167). Genes: hldE (CCS41_05465, A0A2U8I7X3)
  D-glycero-beta-D-manno-heptose 1-phosphate + ATP + H(+) = ADP-D-glycero-beta-D-manno-heptose + diphosphate [RHEA:27465]
  D-glycero-beta-D-manno-heptose 7-phosphate + ATP = D-glycero-beta-D-manno-heptose 1,7-bisphosphate + ADP + H(+) [RHEA:27473]
Step 4 of 4: ADP-glyceromanno-heptose 6-epimerase (EC 5.1.3.20). Genes: hldD (CCS41_08495, A0A2U8I5R5)
  ADP-D-glycero-beta-D-manno-heptose = ADP-L-glycero-beta-D-manno-heptose [RHEA:17577]
